One subsystem of AGORA2 Enterobacter cloacae ERR2221114, a genome-scale metabolic model of Enterobacter cloacae ERR2221114, version 2.01: 23 reactions and 20 genes.

1. Carbamoyl-Phosphate Synthase (Glutamine-Hydrolysing), EC 6.3.5.5
   2 ATP + L-glutamine + H2O + Bicarbonate -> 2 ADP + Carbamoyl phosphate + L-glutamate + 2 H+ + phosphate  (cytosol)
   Genes: ERR2221114.contigs.RAST.CDS.3524 and ERR2221114.contigs.RAST.CDS.3523
   Rhea 18636; KEGG R00575; MetaNetX MNXR96485

2. aspartate carbamoyltransferase, EC 2.1.3.2
   L-aspartate + Carbamoyl phosphate -> N-Carbamoyl-L-aspartate + H+ + phosphate  (cytosol)
   Genes: ERR2221114.contigs.RAST.CDS.1630 or ERR2221114.contigs.RAST.CDS.1631
   Rhea 20016; KEGG R01397; MetaNetX MNXR96080

3. Dihydroorotase, EC 3.5.2.3
   (S)-dihydroorotate + H2O <-> N-Carbamoyl-L-aspartate + H+  (cytosol)
   Genes: ERR2221114.contigs.RAST.CDS.1301
   Rhea 24299; KEGG R01993; MetaNetX MNXR97428

4. CTP Synthase (Glutamine), EC 6.3.4.2
   ATP + L-glutamine + H2O + UTP -> ADP + CTP + L-glutamate + 2 H+ + phosphate  (cytosol)
   Genes: ERR2221114.contigs.RAST.CDS.2263 or ERR2221114.contigs.RAST.CDS.4630
   Rhea 26429; KEGG R00573; MetaNetX MNXR96945

5. dihydoorotic acid dehydrogenase (quinone8), EC 1.3.5.2
   (S)-dihydroorotate + Ubiquinone-8 -> Orotate + Ubiquinol-8  (cytosol)
   Genes: ERR2221114.contigs.RAST.CDS.2787
   MetaNetX MNXR68704

6. Orotidine-5-phosphate pyrophosphate phosphoribosyltransferase, EC 2.4.2.10
   Orotate + 5-Phospho-alpha-D-ribose 1-diphosphate -> Orotidine 5-phosphate + Diphosphate  (cytosol)
   Genes: ERR2221114.contigs.RAST.CDS.1066
   MetaNetX MNXR69599

7. Orotidine-5-Phosphate Decarboxylase, EC 4.1.1.23
   H+ + Orotidine 5-phosphate -> CO2 + UMP  (cytosol)
   Genes: ERR2221114.contigs.RAST.CDS.918
   Rhea 11599; KEGG R00965; MetaNetX MNXR102190

8. dihydroorotic acid (menaquinone-8), EC 1.3.5.2
   (S)-dihydroorotate + Menaquinone 8 -> Menaquinol 8 + Orotate  (cytosol)
   Genes: ERR2221114.contigs.RAST.CDS.2787
   MetaNetX MNXR26702

9. Uridine Kinase (ATP:Uridine), EC 2.7.1.213, 2.7.1.48
   ATP + Uridine -> ADP + H+ + UMP  (cytosol)
   Genes: ERR2221114.contigs.RAST.CDS.1372
   KEGG R00964; MetaNetX MNXR105162

10. cytidine kinase (dCTP:Cytidine), EC 2.7.1.48
   Cytidine + dCTP -> CMP + dCDP + H+  (cytosol)
   Genes: ERR2221114.contigs.RAST.CDS.1372
   MetaNetX MNXR73903

11. cytidine kinase (dUTP:Cytidine), EC 2.7.1.48
   Cytidine + dUTP -> CMP + dUDP + H+  (cytosol)
   Genes: ERR2221114.contigs.RAST.CDS.1372
   MetaNetX MNXR73904

12. cytidine kinase (dATP:Cytidine), EC 2.7.1.48
   Cytidine + dATP -> CMP + dADP + H+  (cytosol)
   Genes: ERR2221114.contigs.RAST.CDS.1372
   MetaNetX MNXR59265

13. cytidine kinase (dGTP:Cytidine), EC 2.7.1.48
   Cytidine + dGTP -> CMP + dGDP + H+  (cytosol)
   Genes: ERR2221114.contigs.RAST.CDS.1372
   MetaNetX MNXR73843

14. cytidine kinase (dTTP:Cytidine), EC 2.7.1.48
   Cytidine + dTTP -> CMP + dTDP + H+  (cytosol)
   Genes: ERR2221114.contigs.RAST.CDS.1372
   MetaNetX MNXR73844

15. uridine kinase (GTP:Uridine), EC 2.7.1.48
   GTP + Uridine -> GDP + H+ + UMP  (cytosol)
   Genes: ERR2221114.contigs.RAST.CDS.1372
   KEGG R00968; MetaNetX MNXR105163

16. uridine kinase (ITP:Uridine), EC 2.7.1.48
   ITP(3-) + Uridine -> H+ + IDP(3-) + UMP  (cytosol)
   Genes: ERR2221114.contigs.RAST.CDS.1372
   KEGG R00970; MetaNetX MNXR105164

17. uridine kinase (UTP:Uridine), EC 2.7.1.48
   Uridine + UTP -> H+ + UDP + UMP  (cytosol)
   Genes: ERR2221114.contigs.RAST.CDS.1372
   MetaNetX MNXR73712

18. uridine kinase (dCTP:Uridine), EC 2.7.1.48
   dCTP + Uridine -> dCDP + H+ + UMP  (cytosol)
   Genes: ERR2221114.contigs.RAST.CDS.1372
   MetaNetX MNXR73895

19. uridine kinase (dUTP:Uridine), EC 2.7.1.48
   dUTP + Uridine -> dUDP + H+ + UMP  (cytosol)
   Genes: ERR2221114.contigs.RAST.CDS.1372
   MetaNetX MNXR73896

20. uridine kinase (dATP:Uridine), EC 2.7.1.48
   dATP + Uridine -> dADP + H+ + UMP  (cytosol)
   Genes: ERR2221114.contigs.RAST.CDS.1372
   MetaNetX MNXR59266

21. uridine kinase (dGTP:Uridine), EC 2.7.1.48
   dGTP + Uridine -> dGDP + H+ + UMP  (cytosol)
   Genes: ERR2221114.contigs.RAST.CDS.1372
   MetaNetX MNXR73814

22. uridine kinase (dTTP:Uridine), EC 2.7.1.48
   dTTP + Uridine -> dTDP + H+ + UMP  (cytosol)
   Genes: ERR2221114.contigs.RAST.CDS.1372
   MetaNetX MNXR73845

23. yUMP synthetase, EC 4.2.1.70
   alpha-D-Ribose 5-phosphate + uracil <-> H2O + Pseudouridine 5-phosphate  (cytosol)
   Genes: (ERR2221114.contigs.RAST.CDS.1854 and ERR2221114.contigs.RAST.CDS.3724) or (ERR2221114.contigs.RAST.CDS.903 and (ERR2221114.contigs.RAST.CDS.2212 or ERR2221114.contigs.RAST.CDS.3511) and ERR2221114.contigs.RAST.CDS.1228 and ERR2221114.contigs.RAST.CDS.1277 and ERR2221114.contigs.RAST.CDS.3625 and ERR2221114.contigs.RAST.CDS.2601)
   MetaNetX MNXR70083

Subsystem: Pyrimidine synthesis